Carbohydrate metabolism > starch metabolism > granule initiation
Olea europaea, MapMan bin assignment (PLAZA 5.0)

Identifier: 3.2.1
Parent bin: Carbohydrate metabolism > starch metabolism
Child terms with annotated genes: Carbohydrate metabolism > starch metabolism > granule initiation > initiation factor (PTST2) (2); Carbohydrate metabolism > starch metabolism > granule initiation > initiation factor (PTST3) (1); Carbohydrate metabolism > starch metabolism > granule initiation > initiation factor (MRC/PII1) (2); Carbohydrate metabolism > starch metabolism > granule initiation > initiation factor (MFP1) (1)

Carbohydrate metabolism > starch metabolism > granule initiation > initiation factor (PTST2) (2):
- Oeu011701.1
- Oeu057176.2

Carbohydrate metabolism > starch metabolism > granule initiation > initiation factor (PTST3) (1):
- Oeu053686.1

Carbohydrate metabolism > starch metabolism > granule initiation > initiation factor (MRC/PII1) (2):
Oeu033132.1 Oeu053117.1

Carbohydrate metabolism > starch metabolism > granule initiation > initiation factor (MFP1) (1):
Oeu033484.1
